# Protein biosynthesis > aminoacyl-tRNA synthetase activities > histidine-tRNA ligase

Organism: Arabidopsis thaliana
Source: MapMan bin assignment (MapMan store resource 532)

Genes assigned to this bin (2):
- AT3G02760 (Class II aaRS and biotin synthetases superfamily protein)
- HRS1

Identifier: 17.2.10
Parent bin: Protein biosynthesis > aminoacyl-tRNA synthetase activities
